EMBL GEMs Halomonas gudaonensis CGMCC 1 6133: Fatty Acid Degradation
Organism: Halomonas gudaonensis CGMCC 1 6133
3 reactions and 5 genes.
The model file names no subsystems; reactions are grouped by the subsystem or pathway that their identifiers have in BiGG, VMH, KEGG or MetaCyc, so a group may be only a fragment of its pathway.

1. Acyl-CoA dehydrogenase (butanoyl-CoA), EC 1.3.99.2
   Crotonoyl-CoA + H+ + Nicotinamide adenine dinucleotide - reduced => Butanoyl-CoA + Nicotinamide adenine dinucleotide  (cytosol)
   Genes: WP_089685465.1 or WP_089688390.1

2. Acyl-CoA dehydrogenase (hexanoyl-CoA), EC 1.3.1.44
   H+ + Trans-Hex-2-enoyl-CoA + Nicotinamide adenine dinucleotide - reduced => Hexanoyl-CoA (n-C6:0CoA) + Nicotinamide adenine dinucleotide  (cytosol)
   Genes: WP_089685465.1 or WP_089686514.1 or WP_089688390.1

3. Fatty acid  CoA ligase  tetradecanoate
   ATP + Coenzyme A + Tetradecanoate (n-C14:0) => AMP + Diphosphate + Tetradecanoyl-CoA (n-C14:0CoA)  (cytosol)
   Genes: WP_089685461.1 or WP_089689116.1